Organism: Secale cereale
Source: MapMan bin assignment (PLAZA 5.0)

Genes assigned to this bin (1):
- GWHGASIY026607

MapMan bin: Photosynthesis > photophosphorylation > photosystem II > assembly > assembly factor (HCF136)
Identifier: 1.1.1.3.5
Parent bin: Photosynthesis > photophosphorylation > photosystem II > assembly
